Protein homeostasis > protein quality control > plastidial Hsp70 chaperone system > nucleotide exchange factor (CGE)
Glycine max, MapMan bin assignment (PLAZA 5.0)

Identifier: 19.1.4.3
Parent bin: Protein homeostasis > protein quality control > plastidial Hsp70 chaperone system

Genes assigned to this bin (3):
- LOC100809893 (protein GrpE)
- LOC100794766 (protein GrpE)
- LOC100820521 (protein GrpE)
